Galactose metabolism in Parvularcula mediterranea

Class: Carbohydrate metabolism. Proteins placed by automatic annotation (unreviewed entries).

Member: UDP-glucose 4-epimerase (EC 5.1.3.2). Genes: galE (HK107_14080, A0A7Y3RQE3), galE (HK107_04335, A0A7Y3W499)
  UDP-alpha-D-glucose = UDP-alpha-D-galactose [RHEA:22168]
Other members. Genes: HK107_07760 (A0A7Y3RLB7)
